Organism: Catharanthus roseus
Source: CroseusCyc enzyme list, placed on PMN pathways by enzyme name (computationally predicted pathway/genome database)

Steps:
1. (+)-dihydrokaempferol + NADPH + dioxygen => (+)-taxifolin + NADP+ + H2O (EC 1.14.13.21)
   enzyme: flavonoid 3'-monooxygenase, encoded by CRO_129687, CRO_119554, CRO_122502, CRO_122503, CRO_127993, CRO_120107, CRO_107207, CRO_125921
2. (2S)-eriodictyol + dioxygen + 2-oxoglutarate => (+)-taxifolin + CO2 + succinate (EC 1.14.11.9)
   no enzyme is linked to this step in the database
3. (+)-taxifolin + NADPH + 2 H+ => (2R,3S,4S)-leucocyanidin + NADP+ (EC 1.1.1.219)
   enzyme: dihydroflavonol 4-reductase, encoded by CRO_121315, CRO_125945, CRO_135522, CRO_121571
   follows step 1
4. (+)-dihydrokaempferol + NADPH + H+ => (2R,3S,4S)-leucopelargonidin + NADP+ (EC 1.1.1.219)
   no enzyme is linked to this step in the database

Genes (12): CRO_129687, CRO_119554, CRO_122502, CRO_122503, CRO_127993, CRO_120107, CRO_107207, CRO_125921, CRO_121315, CRO_125945, CRO_135522, CRO_121571

The pathway described above is: leucopelargonidin and leucocyanidin biosynthesis

Identifier: PWY1F-823
Pathway class: Leucoanthocyanidin (flavan-3,4-diols) Biosynthesis
Linked pathways: proanthocyanidins biosynthesis from flavanols -> anthocyanin biosynthesis; (2R,3S,4S)-leucocyanidin -> proanthocyanidins biosynthesis from flavanols -> anthocyanin biosynthesis; (2R,3S,4S)-leucopelargonidin -> proanthocyanidins biosynthesis from flavanols -> anthocyanin biosynthesis; (+)-dihydrokaempferol -> flavonoid biosynthesis; (2S)-naringenin -> flavonoid biosynthesis
Evidence in the reference record: experimental
References: PMID 12828368, 12435592, 15720617, 11402179, 11287230, 10504566, 10536025, 8223617, 8685272, 11030432

Summary (from the reference record of this pathway):
General background: Leucoanthocyanidins such as leucopelargonidin and leucocyanidin are colorless intermediates in the biosynthetic course to build up the corresponding colored anthocyanins (anthocyanin biosynthesis) [PMID 12828368]. Leucoanthocyanidins are compounds at a branch-point embedded in that metabolic sequence. They either can be oxidized to form anthocyanins or can be reduced to serve as precursors for catechins and proanthocyanins (proanthocyanidins biosynthesis from flavanols) [PMID 12435592] [PMID 15720617]. As such leucoanthocyanidins represent an important regulatory point to feed a range of flavonoid subclasses of diverse biological properties [PMID 11402179]. Flavonoids are extensively modified by a number of reactions such as hydroxylation, methylation, glycosylation and acylation. The hydroxylation of the flavonoid B-ring at the 3',4' or 5' position leads to a variety of flavonoids contributing to different colors of flowers and seeds [PMID 11287230]. The monohydroxylated leucopelargonidin and the dihydroxylated leucocyanidin give rise to anthocyanins adding red/pink colors to a broad variety of plants, including Arabidopsis thaliana [PMID 10504566] [PMID 10536025]. About the pathway: Leucopelargonidin and leucocyanidin derive from dihydrokaempferol and dihydroquercetin, respectively which, in turn are either formed by a Fe2+/oxoglutarate-dependent hydroxylation of naringenin to generate dihydrokaempferol and eriodictyol to make dihydroquercetin [PMID 8223617] [PMID 8685272] or a cytochrome P450-dependent monooxygenase (flavonoid 3'hydroxylase) which hydroxylates dihydrokaempferol to form dihydroquercetin [PMID 11030432]. The discernible step in the biosynthetic route towards leucoanthocyanidins is the stereospecific reduction of (2R,3R)-dihydroflavonols carried out by dihydroflavonol 4-reductase. The enzyme exhibits a pronounced substrate specificity which determines a visible pattern of anthocyanins, catechins and proanthocyanidins indicative for certain species [PMID 12435592]. The lack of the B-ring modifying enzyme flavonoid 3',5'-hydroxylase catalyzing the formation of 3',4',5'-pentahydroxylated compounds and derivatives thereof (e.g. dihydromyricetin) in Arabidopsis [PMID 10536025] prevents the biosynthesis of the glucosylated anthocyanidins delphinidin, petunidin and malvidin, contributing to the blue/violet colors in plants (compare leucodelphinidin biosynthesis).
